Organism: Xylella fastidiosa 9a5c. Proteins placed by automatic annotation (unreviewed entries).

Sub-pathway: XMP from IMP
Step 1 of 1: IMP dehydrogenase (EC 1.1.1.205). Genes: guaB (XF_2430, Q9PAR5)
  IMP + NAD(+) + H2O = XMP + NADH + H(+) [RHEA:11708]

Pathway: XMP biosynthesis via de novo pathway (purine metabolism) in Xylella fastidiosa 9a5c.
